Fatty acid biosynthesis in Nonlabens agnitus

Class: Lipid metabolism. Proteins placed by automatic annotation (unreviewed entries).

Member: beta-ketoacyl-[acyl-carrier-protein] synthase III (EC 2.3.1.180). Genes: fabH (BST86_02385, A0A2S9WRC0), fabH (BST86_09100, A0A2S9WUT6), fabH (BST86_11785, A0A2S9WW97)
  malonyl-[ACP] + acetyl-CoA + H(+) = 3-oxobutanoyl-[ACP] + CO2 + CoA [RHEA:12080]
Member: 3-oxoacyl-[acyl-carrier-protein] reductase (EC 1.1.1.100). Genes: BST86_05170 (A0A2S9WSW6)
  a (3R)-hydroxyacyl-[ACP] + NADP(+) = a 3-oxoacyl-[ACP] + NADPH + H(+) [RHEA:17397]
Member: beta-ketoacyl-[acyl-carrier-protein] synthase I (EC 2.3.1.41); beta-ketoacyl-[acyl-carrier-protein] synthase II (EC 2.3.1.179). Genes: BST86_10750 (A0A2S9WVN7)
  a fatty acyl-[ACP] + malonyl-[ACP] + H(+) = a 3-oxoacyl-[ACP] + holo-[ACP] + CO2 [RHEA:22836]
  (9Z)-hexadecenoyl-[ACP] + malonyl-[ACP] + H(+) = 3-oxo-(11Z)-octadecenoyl-[ACP] + holo-[ACP] + CO2 [RHEA:55040]
Other members. Genes: acpP (BST86_10745, A0A2S9WVN9), BST86_11780 (A0A2S9WW86)
